Organism: Rhizobium lentis. Proteins placed by automatic annotation (unreviewed entries).

Sub-pathway: 3-deoxy-D-manno-octulosonate from D-ribulose 5-phosphate
Step 2 of 3: 3-deoxy-8-phosphooctulonate synthase (EC 2.5.1.55). Genes: kdsA (GGI59_002489, A0A7W8UMQ8)
  D-arabinose 5-phosphate + phosphoenolpyruvate + H2O = 3-deoxy-alpha-D-manno-2-octulosonate-8-phosphate + phosphate [RHEA:14053]

Pathway: 3-deoxy-D-manno-octulosonate biosynthesis (carbohydrate biosynthesis) in Rhizobium lentis.
